Ergot alkaloid biosynthesis in Epichloe festucae Fl1

Class: Alkaloid biosynthesis. Proteins placed by automatic annotation (unreviewed entries).

Member: 4-dimethylallyltryptophan synthase (EC 2.5.1.34). Genes: DMAW2 (C2857_007933, A0A7S9KN15)
  dimethylallyl diphosphate + L-tryptophan = 4-(3-methylbut-2-enyl)-L-tryptophan + diphosphate [RHEA:14173]
Other members. Genes: C2857_007936 (A0A7S9PTE1)
